Riboflavin/FAD biosynthesis in Metallosphaera sedula DSM 5348

Genome GCA_000016605.1 (Crenarchaeota); 8 of 12 orthologous groups present.

- gch3, Archaeal GTP cyclohydrolase III (COG2429; EC 3.5.4.29): Msed_0049 (ABP94226.1, 230 aa)
  GTP + 3 H2O = 2-amino-5-formylamino-6-(5-phospho-D-ribosylamino)pyrimidin-4(3H)-one + 2 phosphate + 2 H(+)
- ArfB, 2-amino-5-formylamino-6-ribosylaminopyrimidin-4-one 5'-monophosphate deformylase (COG1402; EC 3.5.1.102): Msed_1406 (ABP95564.1, 226 aa)
  2-amino-5-formylamino-6-(5-phospho-D-ribosylamino)pyrimidin-4(3H)-one + H2O = 2,5-diamino-6-(1-D-ribosylamino)pyrimidin-4(3H)-one 5'-phosphate + formate + H(+)
- RibD2, 5-amino-6-(5-phosphoribosylamino)uracil reductase (COG1985; EC 1.1.1.193): Msed_0021 (ABP94198.1, 206 aa)
  5-amino-6-(5-phospho-D-ribitylamino)uracil + NADP(+) = 5-amino-6-(5-phospho-D-ribosylamino)uracil + NADPH + H(+)
- RibB, 3,4-dihydroxy-2-butanone 4-phosphate synthase (COG0108; EC 4.1.99.12): Msed_0046 (ABP94223.1, 220 aa)
  D-ribulose 5-phosphate = (2S)-2-hydroxy-3-oxobutyl phosphate + formate + H(+)
- RibE, 6,7-dimethyl-8-ribityllumazine synthase (COG0054; EC 2.5.1.78): Msed_0048 (ABP94225.1, 151 aa)
  (2S)-2-hydroxy-3-oxobutyl phosphate + 5-amino-6-(D-ribitylamino)uracil = 6,7-dimethyl-8-(1-D-ribityl)lumazine + phosphate + 2 H2O + H(+)
- RibCA, Archaeal riboflavin synthase (COG1731; EC 2.5.1.9): Msed_0047 (ABP94224.1, 156 aa)
  2 6,7-dimethyl-8-(1-D-ribityl)lumazine + H(+) = 5-amino-6-(D-ribitylamino)uracil + riboflavin
- RifK, Archaeal riboflavin kinase (COG1339; EC 2.7.1.161): Msed_1737 (ABP95892.1, 217 aa)
  riboflavin + CTP = CDP + FMN + H(+)
- RibL, FAD synthase (COG0615; EC 2.7.7.2): Msed_1736 (ABP95891.1, 216 aa)
  FMN + ATP + H(+) = FAD + diphosphate
Not found in this genome: ribA (COG0807), RibD1 (COG0117), RibC (COG0307), RibF1 (COG0196)
